CDP-diacylglycerol degradation in Martinezella multihospitum

Class: Phospholipid metabolism. Proteins placed by automatic annotation (unreviewed entries).

Sub-pathway: phosphatidate from CDP-diacylglycerol
Step 1 of 1: CDP-diacylglycerol diphosphatase (EC 3.6.1.26). Genes: GA0061103_1788 (A0A1C3UA14), GA0061103_3397 (A0A1C3VAI2)
  a CDP-1,2-diacyl-sn-glycerol + H2O = a 1,2-diacyl-sn-glycero-3-phosphate + CMP + 2 H(+) [RHEA:15221]
